A KEGG organism pathway
Organism: Sediminicurvatus halobius (Prokaryotes > Bacteria > other Gammaproteobacteria > Sediminicurvatus)
Projected from a reference pathway through KEGG orthologs, so not all of it need apply to this organism.

Reaction sequence 1:
1. Acetyl-CoA <=> Acetyl phosphate. Acetyl-CoA + Orthophosphate <=> CoA + Acetyl phosphate (R00230, EC 2.3.1.8). Catalysed by phosphate acetyltransferase: LMH63_05610, pta (LMH63_05695).
2. Acetyl phosphate <=> Acetate. ATP + Acetate <=> ADP + Acetyl phosphate (R00315, EC 2.7.2.1). Catalysed by acetate kinase: LMH63_05950.

Reaction sequence 2 (genes listed for only part of it):
1. Acetyl-CoA => Pyruvate. Reaction R01196 or R10866. No gene is listed for this step.
2. Pyruvate => Phosphoenolpyruvate. ATP + Pyruvate + H2O <=> AMP + Phosphoenolpyruvate + Orthophosphate (R00199, EC 2.7.9.2). Catalysed by pyruvate, water dikinase: ppsA (LMH63_07090).
3. Phosphoenolpyruvate => Oxaloacetate. Orthophosphate + Oxaloacetate <=> H2O + Phosphoenolpyruvate + CO2 (R00345, EC 4.1.1.31). Catalysed by phosphoenolpyruvate carboxylase: ppc (LMH63_16760).
4. Oxaloacetate => (S)-Malate. (S)-Malate + NAD+ <=> Oxaloacetate + NADH + H+ (R00342, EC 1.1.1.37). Catalysed by malate dehydrogenase: LMH63_14705.
5. (S)-Malate <=> Fumarate. (S)-Malate <=> Fumarate + H2O (R01082, EC 4.2.1.2). Catalysed by fumarate hydratase, class II: LMH63_11230.
6. Fumarate <=> Succinate. Quinone + Succinate <=> Hydroquinone + Fumarate (R02164, EC 1.3.5.1). Catalysed by succinate dehydrogenase flavoprotein subunit: sdhA (LMH63_09665); succinate dehydrogenase iron-sulfur subunit: LMH63_09670, LMH63_11715; succinate dehydrogenase cytochrome b subunit: sdhC (LMH63_09655), sdhC (LMH63_11710); succinate dehydrogenase membrane anchor subunit: sdhD (LMH63_09660), sdhD (LMH63_11705); succinate dehydrogenase flavoprotein subunit: LMH63_10740; succinate dehydrogenase iron-sulfur subunit: LMH63_10755; succinate dehydrogenase subunit C: LMH63_10750; succinate dehydrogenase subunit D: sdhC (LMH63_10745).
7. Succinate => Succinyl-CoA. ATP + Succinate + CoA <=> ADP + Orthophosphate + Succinyl-CoA (R00405, EC 6.2.1.5). Catalysed by succinyl-CoA synthetase alpha subunit: sucD (LMH63_02120), LMH63_05600; succinyl-CoA synthetase beta subunit: sucC (LMH63_02115), LMH63_05595.
8. Succinyl-CoA => 2-Oxoglutarate. Reaction R01197. No gene is listed for this step.
9. 2-Oxoglutarate => Isocitrate. Isocitrate + NADP+ <=> 2-Oxoglutarate + CO2 + NADPH + H+ (R00267, EC 1.1.1.42). Catalysed by isocitrate dehydrogenase: icd (LMH63_16765).
10. Isocitrate => cis-Aconitate. Isocitrate <=> cis-Aconitate + H2O (R01900, EC 4.2.1.3). Catalysed by aconitate hydratase: acnA (LMH63_07585).
11. cis-Aconitate => Citrate. Citrate <=> cis-Aconitate + H2O (R01325, EC 4.2.1.3). Catalysed by aconitate hydratase: acnA.
12. Citrate => (3S)-Citryl-CoA. Reaction R01322. No gene is listed for this step.
13. (3S)-Citryl-CoA => Oxaloacetate + Acetyl-CoA. Reaction R00354. No gene is listed for this step.

Further reactions:
  Acetyl-CoA => Malonyl-CoA. ATP + Acetyl-CoA + HCO3- <=> ADP + Orthophosphate + Malonyl-CoA (R00742, EC 6.4.1.2). Catalysed by acetyl-CoA carboxylase, biotin carboxylase subunit: accC (LMH63_00885); acetyl-CoA carboxylase carboxyl transferase subunit alpha: LMH63_10180; acetyl-CoA carboxylase carboxyl transferase subunit beta: accD (LMH63_04920); acetyl-CoA carboxylase biotin carboxyl carrier protein: accB (LMH63_00890).
  3-Methylfumaryl-CoA => (3S)-Citramalyl-CoA. 3-Methylfumaryl-CoA + H2O <=> (3S)-Citramalyl-CoA (R09282, EC 4.2.1.153). Catalysed by 3-methylfumaryl-CoA hydratase: LMH63_18350.
  Acetoacetyl-CoA => Acetyl-CoA. 2 Acetyl-CoA <=> CoA + Acetoacetyl-CoA (R00238, EC 2.3.1.9). Catalysed by acetyl-CoA C-acetyltransferase: LMH63_03120, bktB (LMH63_16770), LMH63_17825, LMH63_19140.
  Formate + Tetrahydrofolate => 10-Formyltetrahydrofolate. Tetrahydrofolate + Formate + ATP <=> ADP + Orthophosphate + 10-Formyltetrahydrofolate (R00943, EC 6.3.4.3). Catalysed by formate--tetrahydrofolate ligase: LMH63_08575.
  10-Formyltetrahydrofolate => 5,10-Methenyltetrahydrofolate. 5,10-Methenyltetrahydrofolate + H2O <=> 10-Formyltetrahydrofolate + H+ (R01655, EC 3.5.4.9). Catalysed by methylenetetrahydrofolate dehydrogenase (NADP+) / methenyltetrahydrofolate cyclohydrolase: folD (LMH63_13475).
  5,10-Methenyltetrahydrofolate => 5,10-Methylenetetrahydrofolate. 5,10-Methylenetetrahydrofolate + NADP+ <=> 5,10-Methenyltetrahydrofolate + NADPH (R01220, EC 1.5.1.5). Catalysed by methylenetetrahydrofolate dehydrogenase (NADP+) / methenyltetrahydrofolate cyclohydrolase: folD.
  5,10-Methylenetetrahydrofolate => 5-Methyltetrahydrofolate. 5-Methyltetrahydrofolate + NAD+ <=> 5,10-Methylenetetrahydrofolate + NADH + H+ (R07168, EC 1.5.1.54). Catalysed by methylenetetrahydrofolate reductase (NADH): LMH63_05225.
  Acetate => Acetyl-CoA. ATP + Acetate + CoA <=> AMP + Diphosphate + Acetyl-CoA (R00235, EC 6.2.1.1). Catalysed by acetyl-CoA synthetase: acs (LMH63_07965).

Name of this pathway: Carbon fixation pathways in prokaryotes - Sediminicurvatus halobius
KEGG pathway shai00720
Class: Metabolism > Energy metabolism

Modules complete in this genome:
  Phosphate acetyltransferase-acetate kinase pathway, acetyl-CoA => acetate (M00579)
